A KEGG organism pathway
Organism: Methylobacterium sp. 4-46 (Prokaryotes > Bacteria > Alphaproteobacteria > Methylobacterium)
Genes are placed on KEGG's reference pathway by orthology. The organism may not use every step.

Reaction sequence 1:
Step 1: L-Glutamate => gamma-L-Glutamyl-L-cysteine. ATP + L-Glutamate + L-Cysteine <=> ADP + Orthophosphate + gamma-L-Glutamyl-L-cysteine (R00894, EC 6.3.2.2). Catalysed by glutamate---cysteine ligase: M446_5994; glutamate---cysteine ligase / carboxylate-amine ligase: M446_2243, M446_6659.
Step 2: gamma-L-Glutamyl-L-cysteine => Glutathione. ATP + gamma-L-Glutamyl-L-cysteine + Glycine <=> ADP + Orthophosphate + Glutathione (R00497, EC 6.3.2.3). Catalysed by glutathione synthase: M446_1113.

Further reactions:
5-Oxoproline => L-Glutamate. ATP + 5-Oxoproline + 2 H2O <=> ADP + Orthophosphate + L-Glutamate (R00251, EC 3.5.2.9). Catalysed by 5-oxoprolinase (ATP-hydrolysing) subunit A: M446_1341, M446_2131; 5-oxoprolinase (ATP-hydrolysing) subunit C: M446_2133.
NADPH + Glutathione disulfide => NADP+ + Glutathione. 2 Glutathione + NADP+ <=> Glutathione disulfide + NADPH + H+ (R00115, EC 1.8.1.7). Catalysed by glutathione reductase (NADPH): M446_4780.
Glutathione => Glutathione disulfide. Hydrogen peroxide + 2 Glutathione <=> Glutathione disulfide + 2 H2O (R00274, EC 1.11.1.9). Catalysed by glutathione peroxidase: M446_5025, M446_5475.
Glutathione => Cys-Gly + L-Glutamate. Glutathione + H2O <=> Cys-Gly + L-Glutamate (R00494, EC 3.4.19.13). Catalysed by gamma-glutamyltranspeptidase / glutathione hydrolase: M446_2556, M446_2846, M446_4553, M446_4674.
Cys-Gly => Glycine + L-Cysteine. Cys-Gly + H2O <=> L-Cysteine + Glycine (R00899, EC 3.4.11.1, 3.4.11.2). Catalysed by leucyl aminopeptidase: M446_5097, M446_6389; aminopeptidase N: M446_0267.
Glutathione + L-Amino acid => (5-L-Glutamyl)-L-amino acid + Cys-Gly. Glutathione + L-Amino acid <=> Cys-Gly + (5-L-Glutamyl)-L-amino acid (R01262, EC 2.3.2.2). Catalysed by gamma-glutamyltranspeptidase / glutathione hydrolase: M446_2556, M446_2846, M446_4553, M446_4674.
RX + Glutathione => R-S-Glutathione. RX + Glutathione <=> Halide + R-S-Glutathione (R03522, EC 2.5.1.18). Catalysed by glutathione S-transferase: M446_0214, M446_0376, M446_0682, M446_1347, M446_2573, M446_3154, M446_3771, M446_4826, M446_5058, M446_6528, M446_6849.
R-S-Glutathione => R-S-Cysteinylglycine + L-Glutamate. R-S-Glutathione + H2O <=> R-S-Cysteinylglycine + L-Glutamate (R03916, EC 2.3.2.2). Catalysed by gamma-glutamyltranspeptidase / glutathione hydrolase: M446_2556, M446_2846, M446_4553, M446_4674.
R-S-Cysteinylglycine => S-Substituted L-cysteine + Glycine. R-S-Cysteinylglycine + H2O <=> S-Substituted L-cysteine + Glycine (R04951, EC 3.4.11.1, 3.4.11.2). Catalysed by leucyl aminopeptidase: M446_5097, M446_6389; aminopeptidase N: M446_0267.
Glutathione <=> Cys-Gly + 5-Oxoproline (R11861, EC 4.3.2.7). Catalysed by glutathione-specific gamma-glutamylcyclotransferase: M446_3248, M446_5792.
Glutathione => Glutathione disulfide. 2 Glutathione + ROOH <=> Glutathione disulfide + H2O + ROH (R12578, EC 1.11.1.27). Catalysed by glutaredoxin/glutathione-dependent peroxiredoxin: M446_6266.
NADP+ => NADPH. Isocitrate + NADP+ <=> 2-Oxoglutarate + CO2 + NADPH + H+ (R00267, EC 1.1.1.42). Catalysed by isocitrate dehydrogenase: M446_2631.
NADP+ => NADPH. 6-Phospho-D-gluconate + NADP+ <=> D-Ribulose 5-phosphate + CO2 + NADPH + H+ (R01528, EC 1.1.1.44). Catalysed by 6-phosphogluconate dehydrogenase: M446_6707.
NADP+ => NADPH. beta-D-Glucose 6-phosphate + NADP+ <=> D-Glucono-1,5-lactone 6-phosphate + NADPH + H+ (R02736, EC 1.1.1.363, 1.1.1.49). Catalysed by glucose-6-phosphate 1-dehydrogenase: M446_4822, M446_6708.
L-Ornithine => Putrescine. L-Ornithine <=> Putrescine + CO2 (R00670, EC 4.1.1.17). Catalysed by ornithine decarboxylase: M446_0446.

Compounds on the reference map, across all species:
NADPH; NADP+; Acetyl-CoA; L-Glutamate; Glycine; Glutathione; Ascorbate; L-Ornithine; L-Cysteine; Glutathione disulfide; Putrescine; L-Amino acid; Spermidine; gamma-L-Glutamyl-L-cysteine; Spermine; RX; Cys-Gly; Cadaverine; 5-Oxoproline; Trypanothione; R-S-Glutathione; Trypanothione disulfide; Bis-gamma-glutamylcystine; (5-L-Glutamyl)-L-amino acid; Dehydroascorbate; S-Substituted L-cysteine; S-Substituted N-acetyl-L-cysteine; R-S-Cysteinylglycine; Glutathionylspermidine; Glutathionylspermine; Bis(glutathionyl)spermine; Bis(glutathionyl)spermine disulfide; Aminopropylcadaverine; Glutathionylaminopropylcadaverine; Homotrypanothione; Homotrypanothione disulfide; Tryparedoxin; Tryparedoxin disulfide

The pathway described above: Glutathione metabolism - Methylobacterium sp. 4-46
KEGG pathway met00480
Class: Metabolism > Metabolism of other amino acids

Modules complete in this genome:
Glutathione biosynthesis, glutamate => glutathione (M00118)

Related pathways:
Arginine biosynthesis; Alanine, aspartate and glutamate metabolism; Cysteine and methionine metabolism; Taurine and hypotaurine metabolism; Cyanoamino acid metabolism
